Thiamine biosynthesis

Organism: Eucalyptus grandis
Source: Plant Reactome R-EGR-1119629; GO: thiamine biosynthetic process (GO:0009228)

Inferred computationally, by protein orthology, from the curated rice pathway; names of forms and residue numbers follow that pathway's proteins.

Part of: Cofactor biosyntheses

Steps, following the curated links (steps without a link are placed after those that make their inputs):

Reaction 1: phosphomethylpyrimidine kinase
Inputs: hydroxymethylpyrimidine phosphate + ATP
Outputs: 4-amino-5-hydroxymethyl-2-methylpyrimidine-pyrophosphate + ADP
Takes place in: cytosol
Catalyst: LOC104452688, phosphomethylpyrimidine kinase activity (EC 2.7.4.7)
Where:
  hydroxymethylpyrimidine phosphate = 4-amino-2-methyl-5-phosphooxymethylpyrimidine
  4-amino-5-hydroxymethyl-2-methylpyrimidine-pyrophosphate = 4-amino-2-methyl-5-diphosphooxymethylpyrimidine
Followed by: step 2

Reaction 2: thiamine-phosphate diphosphorylase
Inputs: 4-methyl-5-(beta-hydroxyethyl)thiazole phosphate + 4-amino-5-hydroxymethyl-2-methylpyrimidine-pyrophosphate
Outputs: TMP + PPi
Takes place in: cytosol
Catalyst: LOC104452688, thiamine-phosphate diphosphorylase activity (EC 2.5.1.3)
Where:
  4-methyl-5-(beta-hydroxyethyl)thiazole phosphate = 4-methyl-5-(2-phosphonooxyethyl)thiazole
  TMP = thiamine(1+) monophosphate

Reaction 3: 1-deoxy-D-xylulose-5-phosphate synthase
Inputs: D-glyceraldehyde-3-phosphate + PYR
Outputs: 1-deoxy-D-xylulose 5-phosphate + CO2
Takes place in: cytosol
Catalyst: 1-deoxy-D-xylulose-5-phosphate synthase, 1-deoxy-D-xylulose-5-phosphate synthase activity (EC 2.2.1.7)
Where:
  D-glyceraldehyde-3-phosphate = glyceraldehyde 3-phosphate
  PYR = pyruvate
  1-deoxy-D-xylulose-5-phosphate synthase = any of LOC104414956, LOC104437068
Leads on, in another pathway, to: 2-C-methyl-D-erythritol-4-phosphate+NADP+->1-deoxy-D-xylulose 5-phosphate+NADPH (in Methylerythritol phosphate pathway)

Genes (3): LOC104414956, LOC104437068, LOC104452688